# Protein modification > lipidation > Cys-linked S-acylation > protein S-acyltransferase (PAT10)

Organism: Glycine max
Source: MapMan bin assignment (MapMan store resource 533)

Genes assigned to this bin (1):
- LOC100818912 (protein S-acyltransferase 10)

Identifier: 18.3.3.4
Parent bin: Protein modification > lipidation > Cys-linked S-acylation
